A KEGG organism pathway
Organism: Mucilaginibacter empetricola (Prokaryotes > Bacteria > Bacteroidota > Mucilaginibacter)
Genes are placed on KEGG's reference pathway by orthology. The organism may not use every step.
Only part of this genome's gene assignments is listed here.

Reactions
- Pyruvate => (S)-2-Acetolactate. (S)-2-Acetolactate + CO2 <=> 2 Pyruvate (R00226, EC 2.2.1.6). Catalysed by acetolactate synthase I/III small subunit: ilvN (HDF24_01415).

Name of this pathway: Butanoate metabolism - Mucilaginibacter empetricola
KEGG pathway memp00650
Class: Metabolism > Carbohydrate metabolism
